Hexose metabolism in Kribbella voronezhensis

Class: Carbohydrate metabolism. Proteins placed by automatic annotation (unreviewed entries).

Member: aldose 1-epimerase (EC 5.1.3.3). Genes: EV138_4255 (A0A4V3FKL5)
  alpha-D-glucose = beta-D-glucose [RHEA:10264]
